Proteasomal Pup-dependent pathway in Mycolicibacterium peregrinum

Class: Protein degradation. Proteins placed by automatic annotation (unreviewed entries).

Other members. Genes: pup (EJD98_19005, A0A1A1YPY9), EJD98_19000 (A0A1X2APL1), prcB (EJD98_19010, A0A1X2APP9), pafA (EJD98_19045, A0A4Z0HPF2), prcA (EJD98_19015, A0A4Z0HPU0)
